Pathway: RNA polymerase - Aerococcus urinae
KEGG pathway aun03020
Organism: Aerococcus urinae (Prokaryotes > Bacteria > Bacilli > Aerococcus)
Genes are placed on KEGG's reference pathway by orthology. The organism may not use every step.
Only part of this genome's gene assignments is listed here.
Class: Genetic Information Processing > Transcription

## Genes
  AWM73_06850: DNA-directed RNA polymerase subunit alpha [K03040; EC 2.7.7.6]
  AWM73_07450: DNA-directed RNA polymerase subunit beta [K03043; EC 2.7.7.6]
  AWM73_07445: DNA-directed RNA polymerase subunit beta' [K03046; EC 2.7.7.6]
  AWM73_07250: DNA-directed RNA polymerase subunit delta [K03048]
  AWM73_02105: DNA-directed RNA polymerase subunit omega [K03060; EC 2.7.7.6]
